Organism: Knoellia koreensis. Proteins placed by automatic annotation (unreviewed entries).

Sub-pathway: dUMP from dCTP
Step 1 of 1: dCTP deaminase (dUMP-forming) (EC 3.5.4.30). Genes: dcd (HJG52_15095, A0A849HJ74)
  dCTP + 2 H2O = dUMP + NH4(+) + diphosphate [RHEA:19205]

Sub-pathway: dUMP from dCTP (dUTP route)
Step 2 of 2: dUTP diphosphatase (EC 3.6.1.23). Genes: dut (HJG52_04090, A0A849HEV5)
  dUTP + H2O = dUMP + diphosphate + H(+) [RHEA:10248]

Pathway: dUMP biosynthesis (pyrimidine metabolism) in Knoellia koreensis.
